A KEGG organism pathway
Organism: Fusobacterium nucleatum subsp. nucleatum ATCC 25586 (Prokaryotes > Bacteria > Fusobacteriota > Fusobacterium)
Projected from a reference pathway through KEGG orthologs, so not all of it need apply to this organism.

Interactions and regulation (reference wiring, genes placed by orthology):
Key: -> activation, -| inhibition, => induced expression, =| repressed expression, --- binding, -+- dissociation, ..> indirect effect, -/- lost interaction, ... state change.
FN1584 [penP] -| beta-Lactam antibiotics
beta-Lactam antibiotics -| FN0525 [mrcA]; FN1211 [mrdA]; FN1155 [ftsI]

Genes:
FN1584: Beta-lactamase [K17836; EC 3.5.2.6]
FN0525: Penicillin-binding protein [K05366; EC 2.4.99.28, 3.4.16.4]
FN1211: Cell division protein ftsI [K05515; EC 3.4.16.4]
FN1155: Cell division protein ftsI [K03587; EC 3.4.16.4]

Name of this pathway: beta-Lactam resistance - Fusobacterium nucleatum subsp. nucleatum ATCC 25586
KEGG pathway fnu01501
Class: Human Diseases > Drug resistance: antimicrobial
